S-adenosylmethioninamine biosynthesis in Planctopirus hydrillae

Class: Amine and polyamine biosynthesis. Proteins placed by automatic annotation (unreviewed entries).

Sub-pathway: S-adenosylmethioninamine from S-adenosyl-L-methionine
Step 1 of 1: adenosylmethionine decarboxylase (EC 4.1.1.50). Genes: speH (A6X21_05455, A0A1C3EBW6)
  S-adenosyl-L-methionine + H(+) = S-adenosyl 3-(methylsulfanyl)propylamine + CO2 [RHEA:15981]
